EMBL GEMs Thermus caliditerrae YIM 77777: Alanine and Aspartate Metabolism
Organism: Thermus caliditerrae YIM 77777
6 reactions and 7 genes.
The model file names no subsystems; reactions are grouped by the subsystem or pathway that their identifiers have in BiGG, VMH, KEGG or MetaCyc, so a group may be only a fragment of its pathway.

1. Alanine racemase, EC 5.1.1.1
   L-Alanine <-> D-Alanine  (cytosol)
   Genes: WP_038049656.1

2. L-alanine transaminase, EC 2.6.1.2
   2-Oxoglutarate + L-Alanine <-> L-Glutamate + Pyruvate  (cytosol)
   Genes: WP_038048184.1

3. Aspartate transaminase, EC 2.6.1.1
   2-Oxoglutarate + L-Aspartate <-> L-Glutamate + Oxaloacetate  (cytosol)
   Genes: WP_038048442.1 or WP_038049085.1

4. E L-alanine-alpha-keto acid aminotransferase, EC 2.6.1.12
   L-Alanine + Oxaloacetate <-> L-Aspartate + Pyruvate  (cytosol)
   Genes: WP_038043534.1

5. L-aspartate oxidase, EC 1.4.3.2
   L-Aspartate + H2O + O2 -> Hydrogen peroxide + Ammonium + Oxaloacetate  (cytosol)
   Genes: WP_038046474.1

6. Aspartate semialdehyde dehydrogenase  irreversible, EC 1.2.1.11
   4-Phospho-L-aspartate + H+ + NADPH -> L-Aspartate 4-semialdehyde + NADP+ + Phosphate  (cytosol)
   Genes: WP_038047106.1

Genes: WP_038049656.1, WP_038048184.1, WP_038047106.1, WP_038046474.1, WP_038048442.1, WP_038049085.1, WP_038043534.1